Organism: Marinomonas aquimarina. Proteins placed by automatic annotation (unreviewed entries).

Other members. Genes: lspA_1 (MAQ5080_01425, A0A1A8TAG1), lspA_2 (MAQ5080_03451, A0A1A8TTN5)

Pathway: lipoprotein biosynthesis (signal peptide cleavage) (protein modification) in Marinomonas aquimarina.
